# Propanoate metabolism - Diaphorobacter nitroreducens
KEGG pathway dpy00640
Organism: Diaphorobacter nitroreducens (Prokaryotes > Bacteria > Betaproteobacteria > Diaphorobacter)
The steps and any description are KEGG's general ones. This genome's genes are matched to them by orthology.
Class: Metabolism > Carbohydrate metabolism

Methylcitrate cycle (module M00982, complete in this genome):
1. Oxaloacetate + Propanoyl-CoA <=> 2-Methylcitrate. 2-Methylcitrate + CoA <=> Propanoyl-CoA + Oxaloacetate + H2O (R00931, EC 2.3.3.5). Catalysed by 2-methylcitrate synthase: BA022_02830.
2. 2-Methylcitrate => 2-Methyl-trans-aconitate. 2-Methylcitrate <=> 2-Methyl-trans-aconitate + H2O (R11263, EC 4.2.1.117). Catalysed by 2-methylcitrate dehydratase (2-methyl-trans-aconitate forming): BA022_02825.
3. 2-Methyl-trans-aconitate <=> (Z)-But-2-ene-1,2,3-tricarboxylate (R11264, EC 5.3.3.-). Catalysed by 2-methylaconitate isomerase: BA022_02820.
4. (Z)-But-2-ene-1,2,3-tricarboxylate <=> (2S,3R)-3-Hydroxybutane-1,2,3-tricarboxylate. (2S,3R)-3-Hydroxybutane-1,2,3-tricarboxylate <=> (Z)-But-2-ene-1,2,3-tricarboxylate + H2O (R04425, EC 4.2.1.99). Catalysed by aconitate hydratase 2 / 2-methylisocitrate dehydratase: BA022_02300; aconitate hydratase A / 2-methylisocitrate dehydratase: acnA (BA022_09475).
5. (2S,3R)-3-Hydroxybutane-1,2,3-tricarboxylate <=> Succinate. (2S,3R)-3-Hydroxybutane-1,2,3-tricarboxylate <=> Pyruvate + Succinate (R00409, EC 4.1.3.30). Catalysed by isocitrate/methylisocitrate lyase: BA022_06765.
6. Succinate => Fumarate. Quinone + Succinate <=> Hydroquinone + Fumarate (R02164, EC 1.3.5.1). Catalysed by succinate dehydrogenase flavoprotein subunit: BA022_02260; succinate dehydrogenase iron-sulfur subunit: BA022_02255; succinate dehydrogenase cytochrome b subunit: BA022_02270; succinate dehydrogenase membrane anchor subunit: BA022_02265.
7. Fumarate => (S)-Malate. (S)-Malate <=> Fumarate + H2O (R01082, EC 4.2.1.2). Catalysed by fumarate hydratase, class I: BA022_09925; fumarate hydratase, class II: BA022_09920.
8. (S)-Malate => Oxaloacetate. (S)-Malate + NAD+ <=> Oxaloacetate + NADH + H+ (R00342, EC 1.1.1.37). Catalysed by malate dehydrogenase: BA022_02280.

Propanoyl-CoA metabolism, propanoyl-CoA => succinyl-CoA (module M00741, partly present):
1. Propanoyl-CoA => (S)-Methylmalonyl-CoA. ATP + Propanoyl-CoA + HCO3- <=> ADP + Orthophosphate + (S)-Methylmalonyl-CoA (R01859, EC 6.4.1.3). Catalysed by propionyl-CoA carboxylase alpha subunit: BA022_04840; propionyl-CoA carboxylase beta subunit: BA022_04850.
2. (S)-Methylmalonyl-CoA <=> (R)-Methylmalonyl-CoA. Reaction R02765. No gene is listed for this step.
3. (R)-Methylmalonyl-CoA <=> Succinyl-CoA (R00833, EC 5.4.99.2). Catalysed by methylmalonyl-CoA mutase: BA022_04860.

Further reactions:
Propanoyl-CoA <=> Propenoyl-CoA. Electron-transferring flavoprotein + Propanoyl-CoA <=> Reduced electron-transferring flavoprotein + Propenoyl-CoA (R04432, EC 1.3.8.1). Catalysed by butyryl-CoA dehydrogenase: BA022_17140.
Propenoyl-CoA <=> 3-Hydroxypropionyl-CoA. 3-Hydroxypropionyl-CoA <=> Propenoyl-CoA + H2O (R03045, EC 4.2.1.17). Catalysed by enoyl-CoA hydratase: BA022_17760.
3-Oxopropanoate => Acetyl-CoA. 3-Oxopropanoate + CoA + NAD+ <=> Acetyl-CoA + CO2 + NADH + H+ (R00705, EC 1.2.1.18, 1.2.1.27). Catalysed by malonate-semialdehyde dehydrogenase (acetylating) / methylmalonate-semialdehyde dehydrogenase: BA022_05035, BA022_15120.
3-Oxopropanoate => Acetyl-CoA. 3-Oxopropanoate + CoA + NADP+ <=> Acetyl-CoA + CO2 + NADPH + H+ (R00706, EC 1.2.1.18). Catalysed by malonate-semialdehyde dehydrogenase (acetylating) / methylmalonate-semialdehyde dehydrogenase: BA022_05035, BA022_15120.
Propanoyl-CoA <=> Propionyladenylate. Propionyladenylate + CoA <=> AMP + Propanoyl-CoA (R00926, EC 6.2.1.1, 6.2.1.17). Catalysed by acetyl-CoA synthetase: BA022_09880; propionyl-CoA synthetase: BA022_04980.
Propionyladenylate <=> Propanoate. ATP + Propanoate <=> Diphosphate + Propionyladenylate (R01354, EC 6.2.1.1, 6.2.1.17). Catalysed by acetyl-CoA synthetase: BA022_09880; propionyl-CoA synthetase: BA022_04980.
Enzyme N6-(dihydrolipoyl)lysine => Enzyme N6-(lipoyl)lysine. Enzyme N6-(dihydrolipoyl)lysine + NAD+ <=> Enzyme N6-(lipoyl)lysine + NADH + H+ (R07618, EC 1.8.1.4). Catalysed by dihydrolipoyl dehydrogenase: BA022_04045, BA022_05795, BA022_05955.
Propanoate <=> Propanoyl phosphate. ATP + Propanoate <=> ADP + Propanoyl phosphate (R01353, EC 2.7.2.1). Catalysed by acetate kinase: BA022_03805.
3-Oxopropanoate <=> beta-Alanine. L-Alanine + 3-Oxopropanoate <=> Pyruvate + beta-Alanine (R00907, EC 2.6.1.18). Catalysed by beta-alanine--pyruvate transaminase: BA022_15125.
Acetyl-CoA => Malonyl-CoA. ATP + Acetyl-CoA + HCO3- <=> ADP + Orthophosphate + Malonyl-CoA (R00742, EC 6.4.1.2). Catalysed by acetyl-CoA carboxylase, biotin carboxylase subunit: BA022_15275, BA022_17680; acetyl-CoA carboxylase carboxyl transferase subunit alpha: BA022_02775; acetyl-CoA carboxylase carboxyl transferase subunit beta: BA022_00790; acetyl-CoA carboxylase biotin carboxyl carrier protein: BA022_17675.
Malonyl-CoA => Acetyl-CoA. Malonyl-CoA <=> Acetyl-CoA + CO2 (R00233, EC 4.1.1.9). Catalysed by malonyl-CoA decarboxylase: BA022_09830.
(S)-Methylmalonate semialdehyde => Propanoyl-CoA. (S)-Methylmalonate semialdehyde + CoA + NAD+ <=> Propanoyl-CoA + CO2 + NADH + H+ (R00935, EC 1.2.1.27). Catalysed by malonate-semialdehyde dehydrogenase (acetylating) / methylmalonate-semialdehyde dehydrogenase: BA022_05035, BA022_15120.
Succinate <=> Succinyl-CoA. ATP + Succinate + CoA <=> ADP + Orthophosphate + Succinyl-CoA (R00405, EC 6.2.1.5). Catalysed by succinyl-CoA synthetase alpha subunit: BA022_15430; succinyl-CoA synthetase beta subunit: BA022_15425.

Compounds on the reference map, across all species:
Acetyl-CoA; Oxaloacetate; Succinate; Thiamin diphosphate; Malonyl-CoA; Succinyl-CoA; beta-Alanine; Propanoyl-CoA; 2-Oxobutanoate; Glycerone phosphate; Propanoate; (S)-Lactate; 3-Oxopropanoate; (S)-Lactaldehyde; Propanal; Acrylic acid; Methylglyoxal; Propane-1,2-diol; (S)-Methylmalonyl-CoA; Propynoate; Lactoyl-CoA; Propenoyl-CoA; 3-Hydroxypropanoate; (R)-Methylmalonyl-CoA; Methylmalonate; 2-Methylcitrate; beta-Alanyl-CoA; Propanoyl phosphate; (Z)-But-2-ene-1,2,3-tricarboxylate; (2S,3R)-3-Hydroxybutane-1,2,3-tricarboxylate; Hydroxyacetone; 3-Hydroxypropionyl-CoA; Propane-1-ol; Propionyladenylate; 2-Hydroxybutanoic acid; 3-Oxopropionyl-CoA; (S)-Methylmalonate semialdehyde; Enzyme N6-(lipoyl)lysine; Enzyme N6-(dihydrolipoyl)lysine; 2-(alpha-Hydroxypropyl)thiamine diphosphate; Enzyme N6-(S-propyldihydrolipoyl)lysine; 2-Methyl-trans-aconitate

Modules complete in this genome:
Methylcitrate cycle (M00982)

Related pathways:
Glycolysis / Gluconeogenesis; Citrate cycle (TCA cycle); Glycine, serine and threonine metabolism; Cysteine and methionine metabolism; Valine, leucine and isoleucine degradation; beta-Alanine metabolism; Pyruvate metabolism; C5-Branched dibasic acid metabolism; Pantothenate and CoA biosynthesis
